FAD biosynthesis in Mucilaginibacter pineti

Class: Cofactor biosynthesis. Proteins placed by automatic annotation (unreviewed entries).

Sub-pathway: FAD from FMN
Step 1 of 1: FAD synthase (EC 2.7.7.2); riboflavin kinase (EC 2.7.1.26). Genes: SAMN05216464_106240 (A0A1G7D4S9)
  FMN + ATP + H(+) = FAD + diphosphate [RHEA:17237]
  riboflavin + ATP = FMN + ADP + H(+) [RHEA:14357]
